AMP biosynthesis via de novo pathway in Trogon melanurus

Class: Purine metabolism. Proteins placed by automatic annotation (unreviewed entries).

Sub-pathway: AMP from IMP
Step 1 of 2: adenylosuccinate synthase (EC 6.3.4.4). Genes: Adss (TROMEL_R06759, A0A7L0DXG8)
  IMP + L-aspartate + GTP = N(6)-(1,2-dicarboxyethyl)-AMP + GDP + phosphate + 2 H(+) [RHEA:15753]
Step 2 of 2: adenylosuccinate lyase (EC 4.3.2.2). Genes: Adsl (TROMEL_R03947, A0A7L0EHY4)
  N(6)-(1,2-dicarboxyethyl)-AMP = fumarate + AMP [RHEA:16853]
  (2S)-2-[5-amino-1-(5-phospho-beta-D-ribosyl)imidazole-4-carboxamido]succinate = 5-amino-1-(5-phospho-beta-D-ribosyl)imidazole-4-carboxamide + fumarate [RHEA:23920]
